Organism: Tuber aestivum. Proteins placed by automatic annotation (unreviewed entries).

Member: gluconokinase (EC 2.7.1.12). Genes: GSTUAT00008653001 (A0A292PII6)
  D-gluconate + ATP = 6-phospho-D-gluconate + ADP + H(+) [RHEA:19433]

Pathway: D-gluconate degradation (carbohydrate acid metabolism) in Tuber aestivum.
